Pathway: Fructose and mannose metabolism - Paracoccus aerodenitrificans
KEGG pathway paez00051
Organism: Paracoccus aerodenitrificans (Prokaryotes > Bacteria > Alphaproteobacteria > Paracoccus)
Projected from a reference pathway through KEGG orthologs, so not all of it need apply to this organism.
Class: Metabolism > Carbohydrate metabolism

## GDP-Man biosynthesis, Fru-6P => GDP-Man (module M01000, complete in this genome)
(1) D-Fructose 6-phosphate <=> D-Mannose 6-phosphate. D-Mannose 6-phosphate <=> D-Fructose 6-phosphate (R00772, EC 5.3.1.8). Catalysed by mannose-1-phosphate guanylyltransferase / mannose-6-phosphate isomerase: PAE61_07810.
(2) D-Mannose 6-phosphate <=> D-Mannose 1-phosphate (R01818, EC 5.4.2.8). Catalysed by phosphomannomutase: PAE61_07815.
(3) D-Mannose 1-phosphate => GDP-mannose. GTP + D-Mannose 1-phosphate <=> Diphosphate + GDP-mannose (R00885, EC 2.7.7.13). Catalysed by mannose-1-phosphate guanylyltransferase / mannose-6-phosphate isomerase: PAE61_07810.

## Further reactions
  D-Fructose => D-Fructose 6-phosphate. ATP + D-Fructose <=> ADP + D-Fructose 6-phosphate (R00760, EC 2.7.1.4). Catalysed by fructokinase: PAE61_06615.
  D-Fructose 6-phosphate => D-Fructose 1,6-bisphosphate. ATP + D-Fructose 6-phosphate <=> ADP + D-Fructose 1,6-bisphosphate (R00756, EC 2.7.1.11). Catalysed by 6-phosphofructokinase 2: PAE61_03140.
  D-Fructose 1,6-bisphosphate => D-Fructose 6-phosphate. D-Fructose 1,6-bisphosphate + H2O <=> D-Fructose 6-phosphate + Orthophosphate (R00762, EC 3.1.3.11). Catalysed by fructose-1,6-bisphosphatase II / sedoheptulose-1,7-bisphosphatase: glpX (PAE61_08680).
  D-Fructose 1,6-bisphosphate <=> D-Glyceraldehyde 3-phosphate. D-Fructose 1,6-bisphosphate <=> Glycerone phosphate + D-Glyceraldehyde 3-phosphate (R01068, EC 4.1.2.13). Catalysed by fructose-bisphosphate aldolase, class I: PAE61_06520.
  D-Glyceraldehyde 3-phosphate <=> Glycerone phosphate (R01015, EC 5.3.1.1). Catalysed by triosephosphate isomerase (TIM): tpiA (PAE61_09015).
  D-Fructose 1-phosphate <=> Glycerone phosphate + D-Glyceraldehyde (R02568, EC 4.1.2.13). Catalysed by fructose-bisphosphate aldolase, class I: PAE61_06520.
  D-Mannose => D-Mannose 6-phosphate. Protein N(pi)-phospho-L-histidine + D-Mannose <=> Protein histidine + D-Mannose 6-phosphate (R02630, EC 2.7.1.191). Catalysed by mannose PTS system EIIA component: PAE61_13695.
  D-Mannitol 1-phosphate <=> Mannitol. D-Mannitol 1-phosphate + H2O <=> Mannitol + Orthophosphate (R02167, EC 3.1.3.22). Catalysed by mannitol-1-/sugar-/sorbitol-6-/2-deoxyglucose-6-phosphatase: PAE61_14810.

## Modules complete in this genome
  GDP-Man biosynthesis, Fru-6P => GDP-Man (M01000)
